Organism: Pseudochelatococcus contaminans. Proteins placed by automatic annotation (unreviewed entries).

Sub-pathway: 5-phospho-alpha-D-ribose 1-diphosphate from D-ribose 5-phosphate (route I)
Step 1 of 1: ribose-phosphate diphosphokinase (EC 2.7.6.1). Genes: prs (FHS81_001527, A0A7W5Z426)
  D-ribose 5-phosphate + ATP = 5-phospho-alpha-D-ribose 1-diphosphate + AMP + H(+) [RHEA:15609]

Sub-pathway: 5-phospho-alpha-D-ribose 1-diphosphate from D-ribose 5-phosphate (route II)
Step 3 of 3: ribose 1,5-bisphosphate phosphokinase (EC 2.7.4.23). Genes: phnN (FHS81_003358, A0A7W5Z759), FHS81_001041 (A0A7W6EFS7)
  alpha-D-ribose 1,5-bisphosphate + ATP = 5-phospho-alpha-D-ribose 1-diphosphate + ADP [RHEA:20109]

Pathway: 5-phospho-alpha-D-ribose 1-diphosphate biosynthesis (metabolic intermediate biosynthesis) in Pseudochelatococcus contaminans.
